EMBL GEMs Avibacterium paragallinarum JF4211: Transport
Organism: Avibacterium paragallinarum JF4211
61 reactions and 70 genes.
The model file names no subsystems; reactions are grouped by the subsystem or pathway that their identifiers have in BiGG, VMH, KEGG or MetaCyc, so a group may be only a fragment of its pathway.

- H+ [extracellular space] + 2-Phosphoglycolate [extracellular space] <=> 2-Phosphoglycolate [cytosol] + H+ [cytosol]. 2 Phosphoglycolate transport inout via proton symport, no gene assigned.
- Adenosine [extracellular space] + H+ [extracellular space] => Adenosine [cytosol] + H+ [cytosol]. Adenosine transport in via proton symport, encoded by WP_017807544.1.
- L-Asparagine [extracellular space] + H+ [extracellular space] <=> L-Asparagine [cytosol] + H+ [cytosol]. L asparagine reversible transport via proton symport, encoded by WP_017806334.1.
- L-Aspartate [extracellular space] + H+ [extracellular space] <=> L-Aspartate [cytosol] + H+ [cytosol]. L aspartate reversible transport via proton symport, encoded by WP_017806334.1.
- Cadmium [cytosol] + H+ [extracellular space] + Potassium [extracellular space] => H+ [cytosol] + Potassium [cytosol] + Cadmium [extracellular space]. Cadminum transport out via antiport, encoded by WP_017806713.1.
- ATP [cytosol] + H2O [cytosol] + Choline sulfate [extracellular space] => ADP [cytosol] + H+ [cytosol] + Phosphate [cytosol] + Choline sulfate [cytosol]. Choline sulfate transport in via ABC system, no gene assigned.
- Citrate [extracellular space] + H+ [extracellular space] + Mn2+ [extracellular space] => Citrate [cytosol] + H+ [cytosol] + Mn2+ [cytosol]. Citrate transport in via Mn complex, no gene assigned.
- Cytosine [extracellular space] + H+ [extracellular space] => Cytosine [cytosol] + H+ [cytosol]. Cytosine transport in via proton symport, encoded by WP_017805461.1.
- Cytidine [extracellular space] + H+ [extracellular space] => Cytidine [cytosol] + H+ [cytosol]. Cytidine transport in via proton symport, encoded by WP_017807544.1.
- D-Alanine [extracellular space] + H+ [extracellular space] <=> D-Alanine [cytosol] + H+ [cytosol]. D-alanine transport via proton symport, encoded by WP_017806398.1.
- Dodecanoate (n-C12:0) [periplasm] + H+ [periplasm] => Dodecanoate (n-C12:0) [cytosol] + H+ [cytosol]. Dodecanoate transport via proton symport, no gene assigned.
- 1-deoxy-D-xylulose [extracellular space] <=> 1-deoxy-D-xylulose [periplasm]. 1-deoxy-d-xyluose transport, encoded by WP_017805753.1.
- ATP [cytosol] + H2O [cytosol] + D-Galactose [extracellular space] => ADP [cytosol] + D-Galactose [cytosol] + H+ [cytosol] + Phosphate [cytosol]. D-galactose transport via ABC system (EC 3.6.3.17), encoded by WP_017805104.1 and WP_021723909.1 and WP_021723910.1.
- Phosphoenolpyruvate [cytosol] + D-Glucosamine [extracellular space] => D-Glucosamine 6-phosphate [cytosol] + Pyruvate [cytosol]. D-glucosamine transport via PEP:Pyr PTS, encoded by HBL79_RS01370 [WP_017807081_1] and HBL79_RS01375 [WP_017807082_1] and WP_017807083.1 and WP_017807273.1 and ptsH [WP_017807274_1].
- D-Gluconate [extracellular space] + H+ [extracellular space] <=> D-Gluconate [cytosol] + H+ [cytosol]. D-gluconate transport via proton symport, reversible, encoded by WP_017805739.1 or WP_017806151.1.
- Phosphoenolpyruvate [cytosol] + D-Glucose [extracellular space] => D-Glucose 6-phosphate [cytosol] + Pyruvate [cytosol]. D-glucose transport via PEP:Pyr PTS, encoded by HBL79_RS01370 [WP_017807081_1] and HBL79_RS01375 [WP_017807082_1] and WP_017807083.1 and WP_017807273.1 and ptsH [WP_017807274_1].
- ATP [cytosol] + H2O [cytosol] + L-Glutamine [extracellular space] => ADP [cytosol] + L-Glutamine [cytosol] + H+ [cytosol] + Phosphate [cytosol]. L-glutamine transport via ABC system (EC 3.6.3.21), encoded by (WP_017805445.1 and WP_017805446.1 and WP_017805447.1) or (WP_017806670.1 and WP_017806671.1 and WP_017806672.1 and WP_017806673.1).
- L-Glutamate [extracellular space] + H+ [extracellular space] <=> L-Glutamate [cytosol] + H+ [cytosol]. L glutamate transport via proton symport  reversible, encoded by WP_017805496.1 or WP_017805768.1.
- L-Glutamate [extracellular space] + Sodium [extracellular space] => L-Glutamate [cytosol] + Sodium [cytosol]. Na+/glutamate symport, encoded by WP_017805496.1.
- Glycine betaine [extracellular space] + H+ [extracellular space] <=> Glycine betaine [cytosol] + H+ [cytosol]. Glycine betaine transport via proton symport, reversible, encoded by WP_017806899.1.
- Phosphate [cytosol] + Glycerol 3-phosphate [extracellular space] => Glycerol 3-phosphate [cytosol] + Phosphate [extracellular space]. Glycerol-3-phosphate : phosphate antiporter, encoded by WP_017807318.1.
- Glycerol [extracellular space] => Glycerol [cytosol]. Glycerol transport via uniport (facilitated diffusion), encoded by HBL79_RS07130 [WP_017807358_1].
- H+ [extracellular space] + Hexadecanoate (n-C16:0) [extracellular space] => H+ [cytosol] + Hexadecanoate (n-C16:0) [cytosol]. Hexadecanoate transport via proton symport, encoded by WP_035695748.1.
- H+ [periplasm] + Hexadecanoate (n-C16:0) [periplasm] => H+ [cytosol] + Hexadecanoate (n-C16:0) [cytosol]. Hexadecanoate transport via proton symport, encoded by HBL79_RS11670 [WP_017805470_1] or WP_035695748.1.
- Hg2+ [extracellular space] <=> Hg2+ [cytosol]. Mercury transport, no gene assigned.
- H+ [extracellular space] + 4-Hydroxyphenylacetate [extracellular space] <=> H+ [cytosol] + 4-Hydroxyphenylacetate [cytosol]. Ydroxyphenylacetate transport in via proton symporter, no gene assigned.
- H+ [extracellular space] + L-Isoleucine [extracellular space] <=> H+ [cytosol] + L-Isoleucine [cytosol]. L isoleucine reversible transport via proton symport, encoded by WP_017805353.1 or WP_017805543.1 or (HBL79_RS01810 [WP_017806796_1] and WP_017806797.1).
- H+ [extracellular space] + L-Leucine [extracellular space] <=> H+ [cytosol] + L-Leucine [cytosol]. L leucine reversible transport via proton symport, encoded by WP_017805353.1 or WP_017805543.1 or (HBL79_RS01810 [WP_017806796_1] and WP_017806797.1).
- L-Leucine [periplasm] + Sodium [periplasm] <=> L-Leucine [cytosol] + Sodium [cytosol]. L-leucine transport in via sodium symport, encoded by WP_017805543.1.
- L-Lactate [cytosol] + Sodium [cytosol] + 2 H+ [extracellular space] + L-Malate [extracellular space] => 2 H+ [cytosol] + L-Malate [cytosol] + L-Lactate [extracellular space] + Sodium [extracellular space]. Malate HNa lactate antiporter, encoded by WP_017807232.1.
- H+ [extracellular space] + L-Malate [extracellular space] <=> H+ [cytosol] + L-Malate [cytosol]. L malate reversible transport via proton symport, encoded by WP_017806334.1.
- L-Malate [extracellular space] + Sodium [extracellular space] => L-Malate [periplasm] + Sodium [periplasm]. Na+/malate symporter, encoded by WP_017806426.1.
- Phosphoenolpyruvate [cytosol] + D-Mannose [extracellular space] => D-Mannose 6-phosphate [cytosol] + Pyruvate [cytosol]. D-mannose transport via PEP:Pyr PTS, encoded by HBL79_RS01370 [WP_017807081_1] and HBL79_RS01375 [WP_017807082_1] and WP_017807083.1 and WP_017807273.1 and ptsH [WP_017807274_1].
- ATP [cytosol] + H2O [cytosol] + L-Methionine [extracellular space] => ADP [cytosol] + H+ [cytosol] + L-Methionine [cytosol] + Phosphate [cytosol]. L-methionine transport via ABC system, encoded by WP_017805546.1 and WP_017805547.1 and WP_017805548.1.
- Phosphoenolpyruvate [cytosol] + D-Mannitol [extracellular space] => D-Mannitol 1-phosphate [cytosol] + Pyruvate [cytosol]. Mannitol transport via PEP:Pyr PTS, encoded by WP_017806907.1 and WP_017807273.1 and ptsH [WP_017807274_1].
- ATP [cytosol] + H2O [cytosol] + Methanesulfonate [extracellular space] => ADP [cytosol] + H+ [cytosol] + Methanesulfonate [cytosol] + Phosphate [cytosol]. Methanesulfonate transport via ABC system, encoded by WP_017805717.1 and WP_017805718.1 and WP_035695912.1.
- Sodium [cytosol] + 2 H+ [extracellular space] => 2 H+ [cytosol] + Sodium [extracellular space]. Sodium proton antiporter (H:NA is 2), encoded by WP_021724520.1 or WP_026138522.1.
- ATP [cytosol] + H2O [cytosol] + Nickel [extracellular space] => ADP [cytosol] + H+ [cytosol] + Nickel [cytosol] + Phosphate [cytosol]. Nickel transport via ABC system (EC 3.6.3.24), no gene assigned.
- H+ [extracellular space] + Nitrite [extracellular space] <=> H+ [cytosol] + Nitrite [cytosol]. Nitrite transport in via proton symport, reversible, no gene assigned.
- H+ [extracellular space] + Octadecanoate (n-C18:0) [extracellular space] => H+ [cytosol] + Octadecanoate (n-C18:0) [cytosol]. Octadecanoate transport via proton symport, encoded by WP_035695748.1.
- H+ [periplasm] + Octadecanoate (n-C18:0) [periplasm] => H+ [cytosol] + Octadecanoate (n-C18:0) [cytosol]. Octadecanoate transport via proton symport, encoded by WP_017805414.1.
- H+ [periplasm] + Octadecenoate (n-C18:1) [periplasm] => H+ [cytosol] + Octadecenoate (n-C18:1) [cytosol]. Octadecenoate transport via proton symport, encoded by WP_017805414.1.
- ATP [cytosol] + H2O [cytosol] + Putrescine [extracellular space] => ADP [cytosol] + H+ [cytosol] + Phosphate [cytosol] + Putrescine [cytosol]. Putrescine transport via ABC system (EC 3.6.3.31), encoded by WP_017805791.1 and WP_017805792.1 and WP_017805793.1 and WP_021724407.1.
- H+ [extracellular space] + Raffinose [extracellular space] => H+ [cytosol] + Raffinose [cytosol]. Raffinose transport in via proton symport, no gene assigned.
- H+ [extracellular space] + L-Serine [extracellular space] <=> H+ [cytosol] + L-Serine [cytosol]. L serine reversible transport via proton symport, encoded by HBL79_RS06575 [WP_017807170_1].
- ATP [cytosol] + H2O [cytosol] + Spermidine [extracellular space] => ADP [cytosol] + H+ [cytosol] + Phosphate [cytosol] + Spermidine [cytosol]. Spermidine transport via ABC system (EC 3.6.3.31), encoded by WP_017805791.1 and WP_017805792.1 and WP_017805793.1 and WP_021724407.1.
- Sulfur [extracellular space] <=> Sulfur [cytosol]. Sulfur diffusion, spontaneous (no gene).
- ATP [cytosol] + H2O [cytosol] + Thiamin [extracellular space] => ADP [cytosol] + H+ [cytosol] + Phosphate [cytosol] + Thiamin [cytosol]. Thiamine transport via ABC system, encoded by WP_017805773.1 and WP_017805775.1 and WP_035695909.1.
- H+ [extracellular space] + Thymidine [extracellular space] => H+ [cytosol] + Thymidine [cytosol]. Thymidine transport in via proton symport, encoded by WP_017807544.1.
- H+ [extracellular space] + L-Tryptophan [extracellular space] <=> H+ [cytosol] + L-Tryptophan [cytosol]. L tryptophan reversible transport via proton symport, encoded by WP_035659482.1.
- H+ [extracellular space] + Tetradecanoate (n-C14:0) [extracellular space] => H+ [cytosol] + Tetradecanoate (n-C14:0) [cytosol]. Tetradecanoate transport via proton symport, encoded by WP_035695748.1.
- H+ [extracellular space] + L-Tyrosine [extracellular space] <=> H+ [cytosol] + L-Tyrosine [cytosol]. L tyrosine reversible transport via proton symport, encoded by WP_017806509.1.
- H+ [extracellular space] + Uracil [extracellular space] => H+ [cytosol] + Uracil [cytosol]. Uracil transport in via proton symport, encoded by WP_017805088.1.
- H+ [extracellular space] + L-Valine [extracellular space] <=> H+ [cytosol] + L-Valine [cytosol]. L valine reversible transport via proton symport, encoded by WP_017805353.1 or WP_017805543.1 or (HBL79_RS01810 [WP_017806796_1] and WP_017806797.1).
- H+ [extracellular space] + Xanthine [extracellular space] => H+ [cytosol] + Xanthine [cytosol]. Xanthine transport in via proton symport, encoded by HBL79_RS03680 [WP_017805881_1].
- ATP [cytosol] + H2O [cytosol] + D-Xylose [extracellular space] => ADP [cytosol] + H+ [cytosol] + Phosphate [cytosol] + D-Xylose [cytosol]. D-xylose transport via ABC system, encoded by WP_017805550.1 and WP_017805551.1 and WP_017806318.1.
- Zinc [cytosol] + H+ [extracellular space] + Potassium [extracellular space] => H+ [cytosol] + Potassium [cytosol] + Zinc [extracellular space]. Zinc transport out via antiport, encoded by WP_017806713.1.
- Formate [extracellular space] + H+ [extracellular space] => Formate [cytosol] + H+ [cytosol]. Formate transport in via proton symport, encoded by focA [WP_017805111_1].
- Formate [cytosol] => Formate [extracellular space]. Formate transport via diffusion, encoded by focA [WP_017805111_1].
- ATP [cytosol] + H2O [cytosol] + D-Ribose [extracellular space] => ADP [cytosol] + H+ [cytosol] + Phosphate [cytosol] + D-Ribose [cytosol]. D-ribose transport via ABC system (EC 3.6.3.17), encoded by (WP_017805188.1 and WP_017805217.1 and HBL79_RS12080 [WP_017805218_1] and WP_017807367.1) or (WP_017807465.1 and WP_017807466.1 and WP_017807467.1 and WP_017807468.1).
- ATP [cytosol] + H2O [cytosol] + D-Ribose [cytosol] => ADP [cytosol] + H+ [cytosol] + Phosphate [cytosol] + D-Ribose [extracellular space]. D ribose transport out via ABC system, encoded by WP_017805188.1 and WP_017805217.1 and HBL79_RS12080 [WP_017805218_1] and WP_017807367.1.

Genes: WP_017807544.1, WP_017806334.1, WP_017806713.1, WP_017805461.1, WP_017806398.1, WP_017805753.1, focA, WP_017805104.1, WP_021723909.1, WP_021723910.1, HBL79_RS01370, HBL79_RS01375, WP_017807083.1, WP_017807273.1, ptsH, WP_017805739.1, WP_017806151.1, WP_017805445.1, WP_017805446.1, WP_017805447.1, WP_017806670.1, WP_017806671.1, WP_017806672.1, WP_017806673.1, WP_017805496.1, WP_017805768.1, WP_017806899.1, WP_017807318.1, HBL79_RS07130, WP_035695748.1, HBL79_RS11670, WP_017805353.1, WP_017805543.1, HBL79_RS01810, WP_017806797.1, WP_017807232.1, WP_017806426.1, WP_017805546.1, WP_017805547.1, WP_017805548.1, WP_017806907.1, WP_017805717.1, WP_017805718.1, WP_035695912.1, WP_021724520.1, WP_026138522.1, WP_017805414.1, WP_017805791.1, WP_017805792.1, WP_017805793.1, WP_021724407.1, WP_017805188.1, WP_017805217.1, HBL79_RS12080, WP_017807367.1, WP_017807465.1, WP_017807466.1, WP_017807467.1, WP_017807468.1, HBL79_RS06575, WP_017805773.1, WP_017805775.1, WP_035695909.1, WP_035659482.1, WP_017806509.1, WP_017805088.1, HBL79_RS03680, WP_017805550.1, WP_017805551.1, WP_017806318.1